Pathway: O-Antigen repeat unit biosynthesis - Fulvivirga maritima
KEGG pathway fmm00542
Organism: Fulvivirga maritima (Prokaryotes > Bacteria > Bacteroidota > Fulvivirga)
Projected from a reference pathway through KEGG orthologs, so not all of it need apply to this organism.
Class: Metabolism > Glycan biosynthesis and metabolism

O-antigen is a repetitive glycan polymer synthesized as the most variable part in the lipopolysaccharide (LPS) biosynthesis (map00541). Structural diversity of O-antigen repeat units results from genetic diversity as summarized here for completely sequenced Escherichia coli genomes, many of which are for pathogenic strains.

## Genes
- LVD15_10875: undecaprenyl/decaprenyl-phosphate alpha-N-acetylglucosaminyl 1-phosphate transferase [K02851; EC 2.7.8.33, 2.7.8.35]
